MapMan bin: Chromatin organisation > post-translational histone modification > histone acetylation > NuA4 histone acetyltransferase complex > Piccolo module > component EPL1
Species: Asparagus officinalis
Database: MapMan bin assignment (PLAZA 5.0)
Identifier: 12.3.1.1.1.1
Parent bin: Chromatin organisation > post-translational histone modification > histone acetylation > NuA4 histone acetyltransferase complex > Piccolo module

Genes assigned to this bin (1):
- evm.TU.AsparagusV1_05.3073.V1.1
